Organism: Nitratiruptor tergarcus DSM 16512. Proteins placed by automatic annotation (unreviewed entries).

Member: glycine hydroxymethyltransferase (EC 2.1.2.1). Genes: glyA (SAMN05660197_1168, A0A1W1WSS4)
  (6R)-5,10-methylene-5,6,7,8-tetrahydrofolate + glycine + H2O = (6S)-5,6,7,8-tetrahydrofolate + L-serine [RHEA:15481]
Member: methylenetetrahydrofolate reductase (NADH) (EC 1.5.1.54); methylenetetrahydrofolate reductase [NAD(P)H] (EC 1.5.1.20). Genes: SAMN05660197_1854 (A0A1W1WWA1)
  (6S)-5-methyl-5,6,7,8-tetrahydrofolate + NAD(+) = (6R)-5,10-methylene-5,6,7,8-tetrahydrofolate + NADH + H(+) [RHEA:19821]
Member: methylenetetrahydrofolate dehydrogenase (NADP(+)) (EC 1.5.1.5); methenyltetrahydrofolate cyclohydrolase (EC 3.5.4.9). Genes: folD (SAMN05660197_1261, A0A1W1WUP2)
  (6R)-5,10-methylene-5,6,7,8-tetrahydrofolate + NADP(+) = (6R)-5,10-methenyltetrahydrofolate + NADPH [RHEA:22812]
  (6R)-5,10-methenyltetrahydrofolate + H2O = (6R)-10-formyltetrahydrofolate + H(+) [RHEA:23700]

Pathway: tetrahydrofolate interconversion (one-carbon metabolism) in Nitratiruptor tergarcus DSM 16512.
